Organism: Mycobacterium gastri. Proteins placed by automatic annotation (unreviewed entries).

Sub-pathway: 5-phospho-alpha-D-ribose 1-diphosphate from D-ribose 5-phosphate (route I)
Step 1 of 1: ribose-phosphate diphosphokinase (EC 2.7.6.1). Genes: prs (AWC07_23640, A0A1X1VYN1)
  D-ribose 5-phosphate + ATP = 5-phospho-alpha-D-ribose 1-diphosphate + AMP + H(+) [RHEA:15609]

Pathway: 5-phospho-alpha-D-ribose 1-diphosphate biosynthesis (metabolic intermediate biosynthesis) in Mycobacterium gastri.
